Target: Fndc3a
Organism: Rattus norvegicus (translated from human by orthology)
Evidence: text mining, prediction, high-throughput screens or automatic expansion of pathway diagrams; not curated as such by hand
Identifier: A0A8I5ZVT2

Text-mined or predicted regulation:
- Transcription factors without a cited paper, each regulates transcription of Fndc3a: A0A8I5ZMQ8, E2f4, Esr1, Ets1, Fos, Foxa1, Gata2, Gata3, Hnf4a, Prdm14, Spi1, Tal1, Tfap2c [PAZAR, DoRothEA confidence D]; A0A8I6AE94, Kmt2a, Nrif1, Sox11, Sp4, Stat5b [ReMap, DoRothEA confidence D]; A6IHU9 [JASPAR, PAZAR, DoRothEA confidence C]; Egr1 [HOCOMOCO, PAZAR, DoRothEA confidence C]; Mitf [HOCOMOCO, JASPAR, PAZAR, DoRothEA confidence C]; Nfe2, Usf2 [ENCODE-proximal]